UDP-alpha-D-xylose biosynthesis in Calditerricola satsumensis

Class: Nucleotide-sugar biosynthesis. Proteins placed by automatic annotation (unreviewed entries).

Other members. Genes: GCM10007043_07130 (A0A8J3FA62)
